Dimethylallyl diphosphate biosynthesis in Rufibacter ruber

Class: Isoprenoid biosynthesis. Proteins placed by automatic annotation (unreviewed entries).

Sub-pathway: dimethylallyl diphosphate from (2E)-4-hydroxy-3-methylbutenyl diphosphate
Step 1 of 1: 4-hydroxy-3-methylbut-2-enyl diphosphate reductase (EC 1.17.7.4). Genes: ispH (FHS90_002815, A0A839GWG8)
  isopentenyl diphosphate + 2 oxidized [2Fe-2S]-[ferredoxin] + H2O = (2E)-4-hydroxy-3-methylbut-2-enyl diphosphate + 2 reduced [2Fe-2S]-[ferredoxin] + 2 H(+) [RHEA:24488]
  dimethylallyl diphosphate + 2 oxidized [2Fe-2S]-[ferredoxin] + H2O = (2E)-4-hydroxy-3-methylbut-2-enyl diphosphate + 2 reduced [2Fe-2S]-[ferredoxin] + 2 H(+) [RHEA:24825]
Step 1 of 1: 4-hydroxy-3-methylbut-2-enyl diphosphate reductase (EC 1.17.7.4). Genes: ispH (FHS90_001105, A0A839GRD4)
  dimethylallyl diphosphate + 2 oxidized [2Fe-2S]-[ferredoxin] + H2O = (2E)-4-hydroxy-3-methylbut-2-enyl diphosphate + 2 reduced [2Fe-2S]-[ferredoxin] + 2 H(+) [RHEA:24825]
  isopentenyl diphosphate + 2 oxidized [2Fe-2S]-[ferredoxin] + H2O = (2E)-4-hydroxy-3-methylbut-2-enyl diphosphate + 2 reduced [2Fe-2S]-[ferredoxin] + 2 H(+) [RHEA:24488]
